A KEGG organism pathway
Organism: Monodelphis domestica (gray short-tailed opossum) (Eukaryotes > Animals > Mammals > Didelphimorphia)
The steps and any description are KEGG's general ones. This genome's genes are matched to them by orthology.

[Interactions and regulation (reference wiring, genes placed by orthology)]
  Retinoate/9-cis-Retinoic acid has lost its interaction with the complex of RXRA/RXRB/RXRG + RARB.
  BCL2 inhibits BAX.
  TP53 has lost its interaction with CDKN1A, GADD45G/GADD45B/GADD45A, BAX, BAK1, DDB2/100021792 [DDB2] and POLK.
  CYCS/100026811 [CYC] has lost its interaction with CASP9.
  CASP9 has lost its interaction with CASP3/654275 [CASP3].
  APAF1 has lost its interaction with CASP9.
  E2F1/E2F2/E2F3 dissociates from RB1.
  The complex of MAX + MYC induces expression of the complex of CDK6 + CCND1 and CKS2/CKS1B.
  The complex of MAX + MYC inhibits ZBTB17.
  ZBTB17 induces expression of CDKN2B.
  CDKN2B inhibits the complex of CDK6 + CCND1.
  The complex of CDK6 + CCND1 phosphorylates RB1.
  CKS2/CKS1B activates SKP2.
  SKP2 inhibits CDKN1B.
  CDKN1B inhibits CCNE1/CCNE2/100030421 [CCNE].
  CCNE1/CCNE2/100030421 [CCNE] phosphorylates RB1.
  LAMC1 group (LAMC1, LAMB1, LAMA1, LAMA2, FN1, COL4A3, COL4A4, COL4A2, COL4A1, COL4A5, LAMA3, LAMA5, LAMA4, LAMB2, LAMB3, LAMB4, LAMC2, LAMC3, 100619627 [LAMB2]) activates the complex of ITGB1 + ITGA2B group (ITGA2B, ITGA2, ITGA3, ITGA6, ITGAV).
  The complex of ITGB1 + ITGA2B group activates PTK2.
  PTK2 activates PIK3CA group (PIK3CA, PIK3CB, PIK3CD, PIK3R5, PIK3R1, PIK3R2, PIK3R3).
  PIK3CA group is linked to AKT2/AKT1/AKT3 via Phosphatidylinositol-3,4,5-trisphosphate.
  AKT2/AKT1/AKT3 activates CHUK/IKBKB/IKBKG by phosphorylation.
  CHUK/IKBKB/IKBKG phosphorylates NFKBIA.
  NFKBIA dissociates from NFKB1/RELA.
  NFKB1/RELA induces expression of CCND1, BIRC2 group (BIRC2, XIAP, BIRC7, 100010741 [BIRC2_3]), BCL2L1, TRAF1 group (TRAF1, TRAF2, TRAF3, TRAF6, TRAF4, TRAF5), PTGS2 and NOS2.
  PTEN has lost its interaction with Phosphatidylinositol-3,4,5-trisphosphate.

[Genes]
  PIK3CA (100010412): phosphatidylinositol-4,5-bisphosphate 3-kinase catalytic subunit alpha [K00922; EC 2.7.1.153]
  PIK3CB (100017332): phosphatidylinositol-4,5-bisphosphate 3-kinase catalytic subunit beta [K00922; EC 2.7.1.153]
  PIK3CD (100024769): phosphatidylinositol-4,5-bisphosphate 3-kinase catalytic subunit delta [K00922; EC 2.7.1.153]
  PTEN (100013036): phosphatase and tensin homolog [K01110; EC 3.1.3.16, 3.1.3.48, 3.1.3.67]
  FHIT (100016692): fragile histidine triad [K01522; EC 3.6.1.29]
  APAF1 (100013051): apoptotic peptidase activating factor 1 [K02084]
  CDK6 (100021675): cyclin dependent kinase 6 [K02091; EC 2.7.11.22]
  BAX (100030412): BCL2 associated X, apoptosis regulator [K02159]
  BCL2 (100016570): BCL2, apoptosis regulator [K02161]
  CASP3 (654273): caspase 3 [K02187; EC 3.4.22.56]
  654275: caspase-3-like protein 2 [K02187; EC 3.4.22.56]
  CKS2 (100013874): CDC28 protein kinase regulatory subunit 2 [K02219]
  CKS1B (100021385): CDC28 protein kinase regulatory subunit 1B [K02219]
  NFKB1 (100014446): nuclear factor kappa [K02580]
  PIK3R5 (100012464): phosphoinositide-3-kinase regulatory subunit 5 [K02649]
  PIK3R1 (100019317): phosphoinositide-3-kinase regulatory subunit 1 [K02649]
  PIK3R2 (100032726): phosphoinositide-3-kinase regulatory subunit 2 [K02649]
  PIK3R3 (100616957): phosphoinositide-3-kinase regulatory subunit 3 [K02649]
  TRAF1 (100015491): TNF receptor associated factor 1 [K03172]
  TRAF2 (100017243): TNF receptor associated factor 2 [K03173; EC 2.3.2.27]
  TRAF3 (100017361): TNF receptor associated factor 3 [K03174]
  TRAF6 (100010055): TNF receptor associated factor 6 [K03175; EC 2.3.2.27]
  POLK (100014509): DNA polymerase kappa [K03511; EC 2.7.7.7]
  SKP2 (100020421): S-phase kinase associated protein 2 [K03875]
  MYC (100032344): v-myc avian myelocytomatosis viral oncogene homolog [K04377]
  CASP9 (100027338): caspase 9 [K04399; EC 3.4.22.62]
  GADD45G (100010225): growth arrest and DNA damage inducible gamma [K04402]
  GADD45B (100014651): growth arrest and DNA damage inducible beta [K04402]
  GADD45A (100016952): growth arrest and DNA damage inducible alpha [K04402]
  TP53 (497248): tumor protein p53 [K04451]
  MAX (100022806): MYC associated factor X [K04453]
  AKT2 (100014564): AKT serine/threonine kinase 2 [K04456; EC 2.7.11.1]
  AKT1 (100019947): AKT serine/threonine kinase 1 [K04456; EC 2.7.11.1]
  AKT3 (100027373): AKT serine/threonine kinase 3 [K04456; EC 2.7.11.1]
  CHUK (100027952): conserved helix-loop-helix ubiquitous kinase [K04467; EC 2.7.11.10]
  CCND1 (100013257): cyclin D1 [K04503]
  BCL2L1 (100010654): BCL2 like 1 [K04570]
  CDKN2B (100021947): cyclin dependent kinase inhibitor 2B [K04685]
  XIAP (100016651): X-linked inhibitor of apoptosis [K04725; EC 2.3.2.27]
  NFKBIA (100011769): NFKB inhibitor alpha [K04734]
  RELA (100030053): RELA proto-oncogene, NF-kB subunit [K04735]
  LAMC1 (100023945): laminin subunit gamma 1 [K05635]
  LAMB1 (100010605): laminin subunit beta 1 [K05636]
  LAMA1 (100015923): laminin subunit alpha 1 [K05637]
  LAMA2 (100030895): laminin subunit alpha 2 [K05637]
  FN1 (100014118): fibronectin 1 [K05717]
  ITGB1 (100018342): integrin subunit beta 1 [K05719]
  PTK2 (100027188): protein tyrosine kinase 2 [K05725; EC 2.7.10.2]
  COL4A3 (100021663): collagen type IV alpha 3 chain [K06237]
  COL4A4 (100021728): collagen type IV alpha 4 chain [K06237]
  COL4A2 (100023678): collagen type IV alpha 2 chain [K06237]
  COL4A1 (100023705): collagen type IV alpha 1 chain [K06237]
  COL4A5 (100025514): collagen alpha-5(IV) chain [K06237]
  LAMA3 (100011544): laminin subunit alpha 3 [K06240]
  LAMA5 (100026192): laminin subunit alpha 5 [K06240]
  LAMA4 (100029499): laminin subunit alpha 4 [K06241]
  LAMB2 (100027514): laminin subunit beta 2 [K06243]
  100619627: laminin subunit beta-2-like [K06243]
  LAMB3 (100021649): laminin subunit beta 3 [K06244]
  LAMB4 (100010505): laminin subunit beta 4 [K06245]
  LAMC2 (100023967): laminin subunit gamma 2 [K06246]
  LAMC3 (100015877): laminin subunit gamma 3 [K06247]
  ITGA2B (100023354): integrin subunit alpha 2b [K06476]
  ITGA2 (100031498): integrin subunit alpha 2 [K06481]
  ITGA3 (100022489): integrin subunit alpha 3 [K06482]
  ITGA6 (100018376): integrin subunit alpha 6 [K06485]
  ITGAV (100028127): integrin subunit alpha V [K06487]
  RB1 (100022630): RB transcriptional corepressor 1 [K06618]
  E2F3 (100017977): E2F transcription factor 3 [K06620]
  CDKN1B (100014923): cyclin dependent kinase inhibitor 1B [K06624]
  CDKN1A (100029103): cyclin dependent kinase inhibitor 1A [K06625]
  CCNE1 (100014623): cyclin E1 [K06626]
  CCNE2 (100022654): cyclin E2 [K06626]
  100030421: G1/S-specific cyclin-E2-like [K06626]
  IKBKB (100033031): inhibitor of nuclear factor kappa [K07209; EC 2.7.11.10]
  IKBKG (100022918): inhibitor of nuclear factor kappa [K07210]
  RXRA (100019466): retinoid X receptor alpha [K08524]
  RXRB (100027006): retinoid X receptor beta [K08525]
  RXRG (100016615): retinoid X receptor gamma [K08526]
  RARB (100024675): retinoic acid receptor beta [K08528]
  CYCS (100010620): cytochrome c [K08738]
  100026811: cytochrome c, testis-specific-like [K08738]
  E2F2 (100009746): E2F transcription factor 2 [K09389]
  TRAF4 (100020121): TNF receptor associated factor 4 [K09848]
  TRAF5 (100022268): TNF receptor associated factor 5 [K09849]
  DDB2 (100016157): damage specific DNA binding protein 2 [K10140]
  100021792: DNA damage-binding protein 2-like [K10140]
  ZBTB17 (100619919): zinc finger and BTB domain containing 17 [K10500]
  PTGS2 (100024802): prostaglandin-endoperoxide synthase 2 [K11987; EC 1.14.99.1]
  NOS2 (100024271): nitric oxide synthase 2 [K13241; EC 1.14.13.39]
  BAK1 (100027503): BCL2 antagonist/killer 1 [K14021]
  100010741: baculoviral IAP repeat-containing protein 2-like [K16060]
  BIRC2 (100010782): baculoviral IAP repeat-containing protein 2 [K16060]
  BIRC7 (100025295): baculoviral IAP repeat containing 7 [K16061]
  E2F1 (100032280): E2F transcription factor 1 [K17454]

This pathway is Small cell lung cancer - Monodelphis domestica (gray short-tailed opossum).
KEGG pathway mdo05222
Class: Human Diseases > Cancer: specific types

Lung cancer is a leading cause of cancer death among men and women in industrialized countries. Small cell lung carcinoma (SCLC) is a highly aggressive neoplasm, which accounts for approximately 25% of all lung cancer cases. Molecular mechanisms altered in SCLC include induced expression of oncogene, MYC, and loss of tumorsuppressor genes, such as p53, PTEN, RB, and FHIT. The overexpression of MYC proteins in SCLC is largely a result of gene amplification. Such overexpression leads to more rapid proliferation and loss of terminal differentiation. Mutation or deletion of p53 or PTEN can lead to more rapid proliferation and reduced apoptosis. The retinoblastoma gene RB1 encodes a nuclear phosphoprotein that helps to regulate cell-cycle progression. The fragile histidine triad gene FHIT encodes the enzyme diadenosine triphosphate hydrolase, which is thought to have an indirect role in proapoptosis and cell-cycle control.
